Pathway: Cationic antimicrobial peptide (CAMP) resistance - Azospirillum brasilense Az39
KEGG pathway abq01503
Organism: Azospirillum brasilense Az39 (Prokaryotes > Bacteria > Alphaproteobacteria > Azospirillum)
The steps and any description are KEGG's general ones. This genome's genes are matched to them by orthology.
Class: Human Diseases > Drug resistance: antimicrobial

Interactions and regulation (reference wiring, genes placed by orthology)
ABAZ39_22420 [prtC] group (ABAZ39_22420 [prtC], ABAZ39_24920 [prtC], ABAZ39_32865 [prtC], ABAZ39_33325 [prtC]) inhibits LL-37.
ABAZ39_17280 [acrA] group (ABAZ39_17280 [acrA], ABAZ39_17690 [acrA], ABAZ39_25715 [acrA], ABAZ39_28055 [acrA], ABAZ39_30765 [acrA]) binds ABAZ39_17275 [acrB] group (ABAZ39_17275 [acrB], ABAZ39_17685 [acrB], ABAZ39_25720 [acrB], ABAZ39_28060 [acrB], ABAZ39_30770 [acrB]).
The complex of ABAZ39_17280 [acrA] group + ABAZ39_17275 [acrB] group binds ABAZ39_06650 [tolC]/ABAZ39_18470 [tolC].
ABAZ39_08180 [lpxA] activates KDO2-lipid A.

Genes
ABAZ39_22420: hypothetical protein [K01406; EC 3.4.24.40]
ABAZ39_24920: hypothetical protein [K01406; EC 3.4.24.40]
ABAZ39_32865: hypothetical protein [K01406; EC 3.4.24.40]
ABAZ39_33325: hypothetical protein [K01406; EC 3.4.24.40]
ABAZ39_03295: N-acetylmuramoyl-L-alanine amidase [K01448; EC 3.5.1.28]
ABAZ39_18165: N-acetylmuramoyl-L-alanine amidase [K01448; EC 3.5.1.28]
ABAZ39_02685: hypothetical protein [K04771; EC 3.4.21.107]
ABAZ39_04295: serine protease [K04771; EC 3.4.21.107]
ABAZ39_07055: serine protease [K04771; EC 3.4.21.107]
ABAZ39_09025: serine protease [K04771; EC 3.4.21.107]
ABAZ39_16055: serine protease [K04771; EC 3.4.21.107]
ABAZ39_17280: RND transporter [K03585]
ABAZ39_17690: hemolysin D [K03585]
ABAZ39_25715: hypothetical protein [K03585]
ABAZ39_28055: hemolysin secretion protein D [K03585]
ABAZ39_30765: hemolysin D [K03585]
ABAZ39_17275: nodulation protein NolG [K18138]
ABAZ39_17685: multidrug transporter AcrB [K18138]
ABAZ39_25720: hypothetical protein [K18138]
ABAZ39_28060: RND transporter [K18138]
ABAZ39_30770: multidrug transporter [K18138]
ABAZ39_06650: membrane protein [K12340]
ABAZ39_18470: hypothetical protein [K12340]
ABAZ39_08180: UDP-N-acetylglucosamine acyltransferase [K00677; EC 2.3.1.129]
ABAZ39_23510: hypothetical protein [K14205; EC 2.3.2.3]
